One subsystem of EMBL GEMs Afifella pfennigii DSM 17143, a genome-scale metabolic model of Afifella pfennigii DSM 17143: 8 reactions and 16 genes.
The model file names no subsystems; reactions are grouped by the subsystem or pathway that their identifiers have in BiGG, VMH, KEGG or MetaCyc, so a group may be only a fragment of its pathway.

reaction | equation | compartment | EC | gene rule | PMID
Allantoinase | Allantoin + H2O => Allantoate + H+ | cytosol | 3.5.2.5 | WP_026379751.1 or WP_026380891.1 or WP_026381035.1 | -
GLYCL 2 | CO2 + 5,10-Methylenetetrahydrofolate + NADH + Ammonium => Glycine + NAD+ + 5,6,7,8-Tetrahydrofolate | cytosol | 2.1.2.10 | WP_026379182.1 or WP_026381374.1 or WP_026381500.1 | -
Carboxylic acid dissociation | CO2 + H2O <=> Carbonic acid | cytosol | - | WP_026379644.1 | -
Nitrous oxide reductase (nadh) | H+ + Nitrous oxide + NADH => H2O + NAD+ + Nitrogen | cytosol | 1.7.99.6 | - | -
Nitrogenase | 16 ATP + 16 H2O + 4 Ferredoxin (reduced form 4:2) + Nitrogen => 16 ADP + 6 H+ + H2 + 2 Ammonium + 16 Phosphate + 4 Ferredoxin (oxidized form 4:2) | cytosol | - | WP_026379576.1 and WP_026379577.1 and WP_026379578.1 and WP_026379579.1 and WP_026379581.1 and WP_026379583.1 and WP_084174754.1 | -
Nitrate reductase (Ubiquinol-8) | Ubiquinol-8 [cytosol] + Nitrate [periplasm] => Ubiquinone-8 [cytosol] + H2O [periplasm] + Nitrite [periplasm] | several | - | - | -
Nitric Oxide reductase (cytochrome b) periplasmic | Menaquinol 8 [cytosol] + 2 Nitric oxide [periplasm] => Menaquinone 8 [cytosol] + H2O [periplasm] + Nitrous oxide [periplasm] | several | - | WP_026379110.1 | -
Ureidoglycolate hydrolase | 2 H+ + H2O + (-)-Ureidoglycolate => CO2 + Glyoxylate + 2 Ammonium | cytosol | 3.5.3.19 | WP_026379753.1 | -

Subsystem: Nitrogen metabolism